Organism: Manihot esculenta
Source: MapMan bin assignment (MapMan store resource 540)

Genes assigned to this bin (3):
- LOC110604115 (hydroxyproline O-galactosyltransferase HPGT1)
- LOC110612283 (hydroxyproline O-galactosyltransferase HPGT3)
- manes.01g048500

MapMan bin: Protein modification > glycosylation > O-linked glycosylation > hydroxyproline O-linked glycosylation > hydroxyproline-O-galactosyltransferase (HPGT)
Identifier: 18.1.2.1.2
Parent bin: Protein modification > glycosylation > O-linked glycosylation > hydroxyproline O-linked glycosylation
